A KEGG organism pathway
Organism: Rhizobium anhuiense bv. trifolii (Prokaryotes > Bacteria > Alphaproteobacteria > Rhizobium)
Projected from a reference pathway through KEGG orthologs, so not all of it need apply to this organism.

[Reaction sequence 1 (genes listed for only part of it)]
Step 1: L-Glutamate => 4-Aminobutanoate. Reaction R00261. No gene is listed for this step.
Step 2: 4-Aminobutanoate <=> Succinate semialdehyde. 4-Aminobutanoate + 2-Oxoglutarate <=> Succinate semialdehyde + L-Glutamate (R01648, EC 2.6.1.19). Catalysed by 4-aminobutyrate aminotransferase: NE851_10225.
Step 3: Succinate semialdehyde => Succinate. Succinate semialdehyde + NAD+ + H2O <=> Succinate + NADH + H+ (R00713, EC 1.2.1.16). Catalysed by succinate-semialdehyde dehydrogenase / glutarate-semialdehyde dehydrogenase: NE851_00225, NE851_07985, NE851_10220, NE851_34225. Alternatively: Succinate semialdehyde + NADP+ + H2O <=> Succinate + NADPH + H+ (R00714, EC 1.2.1.16, 1.2.1.79). Catalysed by succinate-semialdehyde dehydrogenase / glutarate-semialdehyde dehydrogenase: NE851_00225, NE851_07985, NE851_10220, NE851_34225.

[Further reactions]
* Acetyl-CoA <=> Acetoacetyl-CoA. 2 Acetyl-CoA <=> CoA + Acetoacetyl-CoA (R00238, EC 2.3.1.9). Catalysed by acetyl-CoA C-acetyltransferase: NE851_00490, NE851_09170, NE851_12945, NE851_32780.
* Acetoacetate <=> (R)-3-Hydroxybutanoate. (R)-3-Hydroxybutanoate + NAD+ <=> Acetoacetate + NADH + H+ (R01361, EC 1.1.1.30). Catalysed by 3-hydroxybutyrate dehydrogenase: NE851_27315.
* Acetoacetate => Acetoacetyl-CoA. ATP + Acetoacetate + CoA <=> AMP + Diphosphate + Acetoacetyl-CoA (R01357, EC 6.2.1.16). Catalysed by acetoacetyl-CoA synthetase: NE851_13855.
* Methyl acetate => Methanol. Methyl acetate + H2O <=> Acetate + Methanol (R10705, EC 3.1.1.114). Catalysed by methyl acetate hydrolase: NE851_01415.
* Succinate <=> Fumarate. Quinone + Succinate <=> Hydroquinone + Fumarate (R02164, EC 1.3.5.1). Catalysed by succinate dehydrogenase flavoprotein subunit: sdhA (NE851_31515); succinate dehydrogenase iron-sulfur subunit: NE851_31510; succinate dehydrogenase cytochrome b subunit: sdhC (NE851_31525); succinate dehydrogenase membrane anchor subunit: sdhD (NE851_31520).
* (R)-Malate <=> Pyruvate. (R)-Malate + NAD+ <=> Pyruvate + CO2 + NADH + H+ (R00215, EC 1.1.1.83). Catalysed by tartrate dehydrogenase/decarboxylase / D-malate dehydrogenase: NE851_07980, NE851_14855, NE851_34230.
* Pyruvate => (S)-2-Acetolactate. (S)-2-Acetolactate + CO2 <=> 2 Pyruvate (R00226, EC 2.2.1.6). Catalysed by acetolactate synthase I/II/III large subunit: NE851_02705, NE851_25670, NE851_26145, NE851_34405, NE851_34735; acetolactate synthase I/III small subunit: ilvN (NE851_25665).
* (R)-Acetoin <=> (R,R)-Butane-2,3-diol. (R,R)-Butane-2,3-diol + NAD+ <=> (R)-Acetoin + NADH + H+ (R02946, EC 1.1.1.4). Catalysed by meso-butanediol dehydrogenase / (S,S)-butanediol dehydrogenase / diacetyl reductase: NE851_22515.
* Diacetyl => (R)-Acetoin. (R)-Acetoin + NAD+ <=> Diacetyl + NADH + H+ (R02855, EC 1.1.1.303). Catalysed by meso-butanediol dehydrogenase / (S,S)-butanediol dehydrogenase / diacetyl reductase: NE851_22515.
* Diacetyl => (S)-Acetoin. Diacetyl + NADH + H+ <=> (S)-Acetoin + NAD+ (R09078, EC 1.1.1.304). Catalysed by meso-butanediol dehydrogenase / (S,S)-butanediol dehydrogenase / diacetyl reductase: NE851_22515.
* (S)-Acetoin <=> (S,S)-Butane-2,3-diol. (S,S)-Butane-2,3-diol + NAD+ <=> (S)-Acetoin + NADH + H+ (R03707, EC 1.1.1.76). Catalysed by meso-butanediol dehydrogenase / (S,S)-butanediol dehydrogenase / diacetyl reductase: NE851_22515.
* Butanoyl-CoA => Crotonoyl-CoA. Butanoyl-CoA + FAD <=> FADH2 + Crotonoyl-CoA (R01175, EC 1.3.8.1). Catalysed by butyryl-CoA dehydrogenase: NE851_00495.
* Crotonoyl-CoA <=> (S)-3-Hydroxybutanoyl-CoA. (S)-3-Hydroxybutanoyl-CoA <=> Crotonoyl-CoA + H2O (R03026, EC 4.2.1.150, 4.2.1.17). Catalysed by enoyl-CoA hydratase: NE851_11825; short-chain-enoyl-CoA hydratase: NE851_08195, NE851_18900; 3-hydroxyacyl-CoA dehydrogenase / enoyl-CoA hydratase / 3-hydroxybutyryl-CoA epimerase: NE851_12950.
* (S)-3-Hydroxybutanoyl-CoA <=> Acetoacetyl-CoA. (S)-3-Hydroxybutanoyl-CoA + NAD+ <=> Acetoacetyl-CoA + NADH + H+ (R01975, EC 1.1.1.35). Catalysed by 3-hydroxyacyl-CoA dehydrogenase / enoyl-CoA hydratase / 3-hydroxybutyryl-CoA epimerase: NE851_12950.
* (S)-3-Hydroxybutanoyl-CoA <=> Acetoacetyl-CoA. (S)-3-Hydroxybutanoyl-CoA + NADP+ <=> Acetoacetyl-CoA + NADPH + H+ (R01976, EC 1.1.1.157). Catalysed by 3-hydroxybutyryl-CoA dehydrogenase: NE851_01315, NE851_30885.
* (S)-3-Hydroxybutanoyl-CoA <=> (R)-3-Hydroxybutanoyl-CoA (R03276, EC 5.1.2.3). Catalysed by 3-hydroxyacyl-CoA dehydrogenase / enoyl-CoA hydratase / 3-hydroxybutyryl-CoA epimerase: NE851_12950.
* (R)-3-Hydroxybutanoyl-CoA <=> Acetoacetyl-CoA. (R)-3-Hydroxybutanoyl-CoA + NADP+ <=> Acetoacetyl-CoA + NADPH + H+ (R01977, EC 1.1.1.36). Catalysed by acetoacetyl-CoA reductase: NE851_09165.
* (R)-3-Hydroxybutanoyl-CoA <=> Poly-beta-hydroxybutyrate. n (R)-3-Hydroxybutanoyl-CoA <=> Poly-beta-hydroxybutyrate + n CoA (R04254, EC 2.3.1.304). Catalysed by poly[(R)-3-hydroxyalkanoate] polymerase subunit PhaC: phaC (NE851_19835).
* Poly-beta-hydroxybutyrate <=> (R)-3-((R)-3-Hydroxybutanoyloxy)butanoate. Poly-beta-hydroxybutyrate + H2O <=> Poly[(R)-3-hydroxybutanoate]x + (R)-3-((R)-3-Hydroxybutanoyloxy)butanoate (R05118, EC 3.1.1.75). Catalysed by poly(3-hydroxybutyrate) depolymerase: phaZ (NE851_09815).
* Maleic acid <=> Fumarate (R01087, EC 5.2.1.1). Catalysed by maleate isomerase: NE851_01770, NE851_07120, eutA (NE851_32085).
* Succinyl-CoA <=> Succinate. Succinyl-CoA + Acetate <=> Acetyl-CoA + Succinate (R10343, EC 2.8.3.18). Catalysed by succinyl-CoA:acetate CoA-transferase: NE851_10435.
* meso-2,3-Butanediol <=> (R)-Acetoin. meso-2,3-Butanediol + NAD+ <=> (R)-Acetoin + NADH + H+ (R10505, EC 1.1.1.-). Catalysed by meso-butanediol dehydrogenase / (S,S)-butanediol dehydrogenase / diacetyl reductase: NE851_22515.

The pathway described above: Butanoate metabolism - Rhizobium anhuiense bv. trifolii
KEGG pathway raw00650
Class: Metabolism > Carbohydrate metabolism
